FAD biosynthesis in Gracilimonas mengyeensis

Class: Cofactor biosynthesis. Proteins placed by automatic annotation (unreviewed entries).

Sub-pathway: FAD from FMN
Step 1 of 1: FAD synthase (EC 2.7.7.2); riboflavin kinase (EC 2.7.1.26). Genes: SAMN06265219_101415 (A0A521AXT4)
  FMN + ATP + H(+) = FAD + diphosphate [RHEA:17237]
  riboflavin + ATP = FMN + ADP + H(+) [RHEA:14357]
